L-lysine degradation via saccharopine pathway in Kosakonia arachidis

Class: Amino-acid degradation. Proteins placed by automatic annotation (unreviewed entries).

Sub-pathway: glutaryl-CoA from L-lysine
Step 6 of 6: dihydrolipoyllysine-residue succinyltransferase (EC 2.3.1.61). Genes: SAMN05192562_101549 (A0A1I6YJ43)
  N(6)-[(R)-dihydrolipoyl]-L-lysyl-[protein] + succinyl-CoA = N(6)-[(R)-S(8)-succinyldihydrolipoyl]-L-lysyl-[protein] + CoA [RHEA:15213]
